Folate Metabolism in Bacillus gobiensis FJAT 4402
Subsystem of EMBL GEMs Bacillus gobiensis FJAT 4402, a genome-scale metabolic model of Bacillus gobiensis FJAT 4402. It holds 11 reactions and 11 genes.
The model file names no subsystems; reactions are grouped by the subsystem or pathway that their identifiers have in BiGG, VMH, KEGG or MetaCyc, so a group may be only a fragment of its pathway.

reaction | equation | compartment | EC | gene rule | PMID
Alkaline phosphatase  Dihydroneopterin | 2-Amino-4-hydroxy-6-(erythro-1,2,3-trihydroxypropyl)dihydropteridine triphosphate + 3 H2O -> Dihydroneopterin + 2 H+ + 3 Phosphate | cytosol | 3.1.3.1 | WP_053605861.1 | -
Dihydrofolate reductase | 7,8-Dihydrofolate + NADP+ <-> NADPH + Folate | cytosol | - | WP_053603102.1 | -
Glycolaldehyde dehydrogenase | Glycolaldehyde + H2O + NAD+ -> Glycolate + 2 H+ + NADH | cytosol | 1.2.1.21 | WP_053602575.1 or WP_098945339.1 | -
2-amino-4-hydroxy-6-hydroxymethyldihydropteridine diphosphokinase | ATP + 2 Amino 4 hydroxy 6 hydroxymethyl 7 8 dihydropteridine -> AMP + H+ + 2 Amino 4 hydroxy 6 hydroxymethyl 7 8 dihydropteridine diphosphate | cytosol | - | WP_053605138.1 | -
Dihydropteroate synthase | 4-Aminobenzoate + 2 Amino 4 hydroxy 6 hydroxymethyl 7 8 dihydropteridine diphosphate -> Dihydropteroate + Diphosphate | cytosol | 2.5.1.15 | WP_053605136.1 | -
Methylenetetrahydrofolate dehydrogenase (NADP) | 5,10-Methylenetetrahydrofolate + NADP+ <-> 5,10-Methenyltetrahydrofolate + NADPH | cytosol | 1.5.1.5 | WP_053603330.1 | -
Methenyltetrahydrofolate cyclohydrolase | H2O + 5,10-Methenyltetrahydrofolate <-> 10-Formyltetrahydrofolate + H+ | cytosol | 3.5.4.9 | WP_053603330.1 | -
Formyltetrahydrofolate deformylase | 10-Formyltetrahydrofolate + H2O -> Formate + H+ + 5,6,7,8-Tetrahydrofolate | cytosol | 3.5.1.10 | WP_053602573.1 | -
Tetrahydrofolate aminomethyltransferase | H2O + 5,10-Methenyltetrahydrofolate -> 5-Formyltetrahydrofolate + H+ | cytosol | 2.1.2.10 | WP_053605887.1 | -
5 formethyltetrahydrofolate cyclo ligase | 5-Formyltetrahydrofolate + ATP -> ADP + 5,10-Methenyltetrahydrofolate + Phosphate | cytosol | 6.3.3.2 | WP_053603387.1 | -
5 10 methylenetetrahydrofolatereductase  NADPH | 2 H+ + 5,10-Methylenetetrahydrofolate + NADPH -> 5-Methyltetrahydrofolate + NADP+ | cytosol | 1.5.1.20 | WP_053602441.1 | -